EMBL GEMs Stenotrophomonas chelatiphaga DSM 21508: Amino acids and related molecules
Organism: Stenotrophomonas chelatiphaga DSM 21508
6 reactions and 3 genes.
The model file names no subsystems; reactions are grouped by the subsystem or pathway that their identifiers have in BiGG, VMH, KEGG or MetaCyc, so a group may be only a fragment of its pathway.

1. Arginase (ARGN_1), EC 3.5.3.1
   L-Arginine + H2O → Urea + L Ornithine  (cytosol)
   Genes: WP_057507546.1

2. Ornithine transaminase (ORNTA_1), EC 2.6.1.13
   2-Oxoglutarate + L Ornithine → L-Glutamate + L-Glutamate 5-semialdehyde  (cytosol)

3. Histidinol phosphate transaminase (HSTPTr), EC 2.6.1.9
   L-Glutamate + 3-(Imidazol-4-yl)-2-oxopropyl phosphate → 2-Oxoglutarate + H+ + L-Histidinol phosphate  (cytosol)
   Genes: WP_057508605.1

4. Dihydroxy acid dehydratase  2 3 dihydroxy 3 methylpentanoate (DHAD3)
   (R)-2,3-Dihydroxy-3-methylpentanoate → H2O + R 2 Oxo 3 methylpentanoate  (cytosol)

5. Isoleucine dehydrogenase (ILEDHr), EC 1.4.1.20, 1.4.1.9
   H2O + L-Isoleucine + NAD+ ⇌ H+ + NADH + Ammonium + R 2 Oxo 3 methylpentanoate  (cytosol)
   Genes: WP_057687602.1

6. Methylmalonate semialdehyde dehydrogenase  acylating (MMSDHir)
   CoA + NAD+ + S Methylmalonate semialdehyde → CO2 + NADH + Propanoyl-CoA  (cytosol)